L-proline biosynthesis in Candidatus Nucleicultrix amoebiphila FS5

Class: Amino-acid biosynthesis. Proteins placed by automatic annotation (unreviewed entries).

Sub-pathway: L-proline from L-glutamate 5-semialdehyde
Step 1 of 1: pyrroline-5-carboxylate reductase (EC 1.5.1.2). Genes: proC (GQ61_08850, A0A1W6N677)
  L-proline + NAD(+) = (S)-1-pyrroline-5-carboxylate + NADH + 2 H(+) [RHEA:14105]
  L-proline + NADP(+) = (S)-1-pyrroline-5-carboxylate + NADPH + 2 H(+) [RHEA:14109]

Not placed at a step:
Other members. Genes: rocD (GQ61_03190, A0A1W6N3Y6)
